Tyrosine metabolism in Cryptococcus neoformans
Subsystem of Cryptococcus neoformans var. grubii H99 (sysyboom/iCNG99), a genome-scale metabolic model of Cryptococcus neoformans. It holds 27 reactions and 21 genes.

1. L-tyrosine:2-oxoglutarate aminotransferase (R00734_c), EC 2.6.1.1, 2.6.1.5, 2.6.1.9, 2.6.1.57
   L-Tyrosine + 2-Oxoglutarate <=> L-Glutamate + 3-(4-Hydroxyphenyl)pyruvate  (cytoplasm)
   Genes: CNAG_06555 or CNAG_06088 or CNAG_06026 or CNAG_03812 or CNAG_03808 or CNAG_05676 or CNAG_03828
   Note: homology;annotation;merlin

2. (R)-3-(4-hydroxyphenyl)lactate:NAD+ 2-oxidoreductase (R03337_c), EC 1.1.1.110, 1.1.1.237
   NADH + H+ + 3-(4-Hydroxyphenyl)pyruvate => NAD+ + (R)-3-(4-Hydroxyphenyl)lactate  (cytoplasm)
   Genes: CNAG_05979

3. (R)-3-(4-hydroxyphenyl)lactate:NADP+ 2-oxidoreductase (R03339_c), EC 1.1.1.237
   NADPH + H+ + 3-(4-Hydroxyphenyl)pyruvate => NADP+ + (R)-3-(4-Hydroxyphenyl)lactate  (cytoplasm)
   Genes: CNAG_05979

4. L-tyrosine:2-oxoglutarate aminotransferase (R00734_m), EC 2.6.1.1, 2.6.1.5, 2.6.1.9, 2.6.1.57
   L-Tyrosine + 2-Oxoglutarate <=> L-Glutamate + 3-(4-Hydroxyphenyl)pyruvate  (mitochondria)
   Genes: CNAG_06555 or CNAG_06088 or CNAG_06026 or CNAG_03812 or CNAG_03808 or CNAG_05676 or CNAG_03828
   Note: homology;annotation;merlin

5. 3,4-dihydroxyphenylethyleneglycol:NAD+ oxidoreductase (R04880_c), EC 1.1.1.1
   NADH + H+ + 3,4-Dihydroxymandelaldehyde => NAD+ + 3,4-Dihydroxyphenylethyleneglycol  (cytoplasm)
   Genes: CNAG_06168 or CNAG_07745 or CNAG_02489
   Note: homology;annotation

6. 3,4-dihydroxyphenylethyleneglycol:NAD+ oxidoreductase (R04880_m), EC 1.1.1.1
   NADH + H+ + 3,4-Dihydroxymandelaldehyde => NAD+ + 3,4-Dihydroxyphenylethyleneglycol  (mitochondria)
   Genes: CNAG_06168 or CNAG_07745 or CNAG_02489
   Note: homology;annotation

7. 4-hydroxyphenylacetaldehyde:NAD+ oxidoreductase (R02695_c), EC 1.2.1.5, 1.2.1.29, 1.2.1.39, 1.2.1.53
   NAD+ + H2O + 4-Hydroxyphenylacetaldehyde => NADH + 2 H+ + 4-Hydroxyphenylacetate  (cytoplasm)
   Genes: CNAG_06010 or CNAG_06018

8. 4-Hydroxyphenylacetaldehyde:NADP+ oxidoreductase (R02697_c), EC 1.2.1.5
   NADP+ + H2O + 4-Hydroxyphenylacetaldehyde <=> NADPH + 2 H+ + 4-Hydroxyphenylacetate  (cytoplasm)
   Genes: CNAG_06010 or CNAG_06018

9. 3,4-dihydroxyphenylacetaldehyde:NAD+ oxidoreductase (R03300_c), EC 1.2.1.5, 1.2.1.29, 1.2.1.39
   NAD+ + H2O + 3,4-Dihydroxyphenylacetaldehyde => NADH + 2 H+ + 3,4-Dihydroxyphenylacetate  (cytoplasm)
   Genes: CNAG_06010 or CNAG_06018

10. 3,4-Dihydroxyphenylacetaldehyde:NADP+ oxidoreductase (R03302_c), EC 1.2.1.5
   NADP+ + H2O + 3,4-Dihydroxyphenylacetaldehyde => NADPH + 2 H+ + 3,4-Dihydroxyphenylacetate  (cytoplasm)
   Genes: CNAG_06010 or CNAG_06018

11. 3,4-Dihydroxymandelaldehyde:NAD+ oxidoreductase (R04882_c), EC 1.2.1.5
   NAD+ + H2O + 3,4-Dihydroxymandelaldehyde => NADH + 2 H+ + 3,4-Dihydroxymandelate  (cytoplasm)
   Genes: CNAG_06010 or CNAG_06018

12. 3,4-Dihydroxymandelaldehyde:NADP+ oxidoreductase (R04883_c), EC 1.2.1.5
   NADP+ + H2O + 3,4-Dihydroxymandelaldehyde <=> NADPH + 2 H+ + 3,4-Dihydroxymandelate  (cytoplasm)
   Genes: CNAG_06010 or CNAG_06018

13. 3-Methoxy-4-hydroxyphenylacetaldehyde:NAD+ oxidoreductase (R04888_c), EC 1.2.1.5
   NAD+ + H2O + 3-Methoxy-4-hydroxyphenylacetaldehyde => NADH + Homovanillate + 2 H+  (cytoplasm)
   Genes: CNAG_06010 or CNAG_06018

14. 3-Methoxy-4-hydroxyphenylacetaldehyde:NADP+ oxidoreductase (R04889_c), EC 1.2.1.5
   NADP+ + H2O + 3-Methoxy-4-hydroxyphenylacetaldehyde => NADPH + Homovanillate + 2 H+  (cytoplasm)
   Genes: CNAG_06010 or CNAG_06018

15. 3-Methoxy-4-hydroxyphenylglycolaldehyde:NAD+ oxidoreductase (R04891_c), EC 1.2.1.5
   NAD+ + H2O + 3-Methoxy-4-hydroxyphenylglycolaldehyde => NADH + 2 H+ + 3-Methoxy-4-hydroxymandelate  (cytoplasm)
   Genes: CNAG_06010 or CNAG_06018

16. 3-Methoxy-4-hydroxyphenylglycolaldehyde:NADP+ oxidoreductase (R04892_c), EC 1.2.1.5
   NADP+ + H2O + 3-Methoxy-4-hydroxyphenylglycolaldehyde => NADPH + 2 H+ + 3-Methoxy-4-hydroxymandelate  (cytoplasm)
   Genes: CNAG_06010 or CNAG_06018

17. 4-hydroxyphenyllactate:NAD+ oxidoreductase (R03373_c), EC 1.1.1.237
   NADH + H+ + 3-(3,4-Dihydroxyphenyl)pyruvate => NAD+ + (R)-3-(3,4-Dihydroxyphenyl)lactate  (cytoplasm)
   Genes: CNAG_05979

18. (R)-3-(4-hydroxyphenyl)lactate:NADP+ oxidoreductase (R12252_c), EC 1.1.1.237
   NADPH + H+ + 3-(3,4-Dihydroxyphenyl)pyruvate => NADP+ + (R)-3-(3,4-Dihydroxyphenyl)lactate  (cytoplasm)
   Genes: CNAG_05979

19. 3-fumarylpyruvate fumarylhydrolase (R01085_c), EC 3.7.1.5, 3.7.1.20
   H2O + 3-Fumarylpyruvate => Pyruvate + H+ + Fumarate  (cytoplasm)
   Genes: CNAG_04690
   Note: homology;annotation

20. 3-fumarylpyruvate fumarylhydrolase (R01085_m), EC 3.7.1.5, 3.7.1.20
   H2O + 3-Fumarylpyruvate => Pyruvate + H+ + Fumarate  (mitochondria)
   Genes: CNAG_04690
   Note: homology;annotation

21. 2,4-dihydroxyhept-2-enedioate succinate-semialdehyde-lyase (pyruvate-forming) (R01647_c), EC 4.1.2.52
   2,4-Dihydroxyhept-2-enedioate => Succinate semialdehyde + Pyruvate  (cytoplasm)
   Genes: CNAG_01776 or CNAG_00032 or CNAG_02599 or CNAG_06874 or CNAG_01079
   Note: homology;annotation

22. succinate-semialdehyde:NAD+ oxidoreductase (R00713_c), EC 1.2.1.16, 1.2.1.24
   Succinate semialdehyde + NAD+ + H2O => Succinate + NADH + 2 H+  (cytoplasm)
   Genes: CNAG_04467 or CNAG_01027
   Note: homology;annotation

23. succinate-semialdehyde:NADP+ oxidoreductase (R00714_c), EC 1.2.1.16, 1.2.1.79
   Succinate semialdehyde + NADP+ + H2O => Succinate + NADPH + 2 H+  (cytoplasm)
   Genes: CNAG_04467 or CNAG_01027
   Note: homology;annotation

24. 2,4-dihydroxyhept-2-enedioate succinate-semialdehyde-lyase (pyruvate-forming) (R01647_m), EC 4.1.2.52
   2,4-Dihydroxyhept-2-enedioate => Succinate semialdehyde + Pyruvate  (mitochondria)
   Genes: CNAG_01776 or CNAG_00032 or CNAG_02599 or CNAG_06874 or CNAG_01079
   Note: homology;annotation

25. succinate-semialdehyde:NAD+ oxidoreductase (R00713_m), EC 1.2.1.16, 1.2.1.24
   Succinate semialdehyde + NAD+ + H2O => Succinate + NADH + 2 H+  (mitochondria)
   Genes: CNAG_04467 or CNAG_01027
   Note: homology;annotation

26. succinate-semialdehyde:NADP+ oxidoreductase (R00714_m), EC 1.2.1.16, 1.2.1.79
   Succinate semialdehyde + NADP+ + H2O => Succinate + NADPH + 2 H+  (mitochondria)
   Genes: CNAG_04467 or CNAG_01027
   Note: homology;annotation

27. 2,4-dihydroxyhept-2-enedioate succinate-semialdehyde-lyase (pyruvate-forming) (R01647_n), EC 4.1.2.52
   2,4-Dihydroxyhept-2-enedioate => Succinate semialdehyde + Pyruvate  (nucleus)
   Genes: CNAG_01776 or CNAG_00032 or CNAG_02599 or CNAG_06874 or CNAG_01079
   Note: homology;annotation

Genes: CNAG_06555, CNAG_06088, CNAG_06026, CNAG_03812, CNAG_03808, CNAG_05676, CNAG_03828, CNAG_06168, CNAG_07745, CNAG_02489, CNAG_06010, CNAG_06018, CNAG_05979, CNAG_04690, CNAG_04467, CNAG_01027, CNAG_01776, CNAG_00032, CNAG_02599, CNAG_06874, CNAG_01079